Purine metabolism - Columba livia (rock pigeon)
KEGG pathway clv00230
Organism: Columba livia (rock pigeon) (Eukaryotes > Animals > Birds > other Neoaves)
Derived from the reference map by orthology, which does not show that the pathway is active here.
Class: Metabolism > Nucleotide metabolism

## Adenine ribonucleotide degradation, AMP => Urate (module M00958, complete in this genome)
Step 1: AMP => IMP. AMP + H2O <=> IMP + Ammonia (R00181, EC 3.5.4.6). Catalysed by AMP deaminase: AMPD1 (102083441), AMPD3 (102085131), AMPD2 (102096385).
Step 2: IMP => Inosine. IMP + H2O <=> Inosine + Orthophosphate (R01126, EC 3.1.3.5). Catalysed by 5'-nucleotidase: NT5M (102083969), NT5C1A (102086436), NT5C1B (102087649), NT5C (102088365), NT5C2 (102089317), 102090381; 5'-nucleotidase: NT5E (102093549).
Step 3: From the substrate of step 1: AMP => Adenosine. AMP + H2O <=> Adenosine + Orthophosphate (R00183, EC 3.1.3.5). Catalysed by 5'-nucleotidase: NT5M, NT5C1A, NT5C1B, NT5C, NT5C2, 102090381; 5'-nucleotidase: NT5E.
Step 4: Adenosine => Inosine. Adenosine + H2O <=> Inosine + Ammonia (R01560, EC 3.5.4.4). Catalysed by adenosine deaminase: ADA (102096522); purine-nucleoside/S-methyl-5'-thioadenosine phosphorylase / adenosine deaminase: LACC1 (102098949); adenosine deaminase CECR1: ADA2 (102094705).
Step 5: Inosine <=> Hypoxanthine. Inosine + Orthophosphate <=> Hypoxanthine + alpha-D-Ribose 1-phosphate (R01863, EC 2.4.2.1). Catalysed by purine-nucleoside phosphorylase: PNP (102085091); purine-nucleoside/S-methyl-5'-thioadenosine phosphorylase / adenosine deaminase: LACC1.
Step 6: Hypoxanthine => Xanthine. Hypoxanthine + NAD+ + H2O <=> Xanthine + NADH + H+ (R01768, EC 1.17.1.4). Catalysed by xanthine dehydrogenase/oxidase: XDH (102092037). Alternatively: Hypoxanthine + Oxygen + H2O <=> Xanthine + Hydrogen peroxide (R01769, EC 1.17.3.2). Catalysed by xanthine dehydrogenase/oxidase: XDH.
Step 7: Xanthine => Urate. Xanthine + NAD+ + H2O <=> Urate + NADH + H+ (R02103, EC 1.17.1.4). Catalysed by xanthine dehydrogenase/oxidase: XDH. Alternatively: Xanthine + H2O + Oxygen <=> Urate + Hydrogen peroxide (R02107, EC 1.17.3.2). Catalysed by xanthine dehydrogenase/oxidase: XDH.

## Adenine ribonucleotide biosynthesis, IMP => ADP,ATP (module M00049, complete in this genome)
Step 1: IMP => N6-(1,2-Dicarboxyethyl)-AMP. GTP + IMP + L-Aspartate <=> GDP + Orthophosphate + N6-(1,2-Dicarboxyethyl)-AMP (R01135, EC 6.3.4.4). Catalysed by adenylosuccinate synthase: ADSS2 (102091762), ADSS1 (102098840).
Step 2: N6-(1,2-Dicarboxyethyl)-AMP => AMP. N6-(1,2-Dicarboxyethyl)-AMP <=> Fumarate + AMP (R01083, EC 4.3.2.2). Catalysed by adenylosuccinate lyase: ADSL (102094680).
Step 3: AMP <=> ADP. ATP + AMP <=> 2 ADP (R00127, EC 2.7.4.3). Catalysed by adenylate kinase: AK7 (102087041), AK2 (102087316), AK8 (102087850), AK1 (102087854), AK4 (102089976), AK5 (102098125); adenylate kinase: AK6 (102092799); adenylate/nucleoside-diphosphate kinase: AK9 (102096691), 102097064. Alternatively: Nucleoside triphosphate + AMP <=> NDP + ADP (R00333, EC 2.7.4.10). Catalysed by nucleoside-triphosphate--adenylate kinase: AK3 (102090510).
Step 4: ADP <=> ATP. ATP + NDP <=> ADP + Nucleoside triphosphate (R00331, EC 2.7.4.6). Catalysed by nucleoside-diphosphate kinase: NME4 (102083428), 102089814, 102089990, NME6 (102096005), NME7 (102097779), NME3 (106145761); adenylate/nucleoside-diphosphate kinase: AK9, 102097064.

## Guanine ribonucleotide biosynthesis, IMP => GDP,GTP (module M00050, complete in this genome)
Step 1: IMP => Xanthosine 5'-phosphate. IMP + NAD+ + H2O <=> Xanthosine 5'-phosphate + NADH + H+ (R01130, EC 1.1.1.205). Catalysed by IMP dehydrogenase: IMPDH2 (102098303).
Step 2: Xanthosine 5'-phosphate => GMP. ATP + Xanthosine 5'-phosphate + Ammonia <=> AMP + Diphosphate + GMP (R01230, EC 6.3.5.2). Catalysed by GMP synthase (glutamine-hydrolysing): GMPS (102089192). Alternatively: ATP + Xanthosine 5'-phosphate + L-Glutamine + H2O <=> AMP + Diphosphate + GMP + L-Glutamate (R01231, EC 6.3.5.2). Catalysed by GMP synthase (glutamine-hydrolysing): GMPS.
Step 3: GMP <=> GDP. ATP + GMP <=> ADP + GDP (R00332, EC 2.7.4.8). Catalysed by guanylate kinase: GUK1 (102092316).
Step 4: GDP <=> GTP. ATP + GDP <=> ADP + GTP (R00330, EC 2.7.4.6). Catalysed by nucleoside-diphosphate kinase: NME4, 102089814, 102089990, NME6, NME7, NME3; adenylate/nucleoside-diphosphate kinase: AK9, 102097064.

## Guanine ribonucleotide degradation, GMP => Urate (module M00959, complete in this genome)
Step 1: GMP => Guanosine. GMP + H2O <=> Guanosine + Orthophosphate (R01227, EC 3.1.3.5). Catalysed by 5'-nucleotidase: NT5M, NT5C1A, NT5C1B, NT5C, NT5C2, 102090381; 5'-nucleotidase: NT5E.
Step 2: Guanosine <=> Guanine. Guanosine + Orthophosphate <=> Guanine + alpha-D-Ribose 1-phosphate (R02147, EC 2.4.2.1). Catalysed by purine-nucleoside phosphorylase: PNP; purine-nucleoside/S-methyl-5'-thioadenosine phosphorylase / adenosine deaminase: LACC1.
Step 3: Guanine => Xanthine. Guanine + H2O <=> Xanthine + Ammonia (R01676, EC 3.5.4.3). Catalysed by guanine deaminase: GDA (102092167).
Step 4: Xanthine => Urate. Reaction R02103 (XDH), as in step 7 of module M00958. Alternatively: Reaction R02107 (XDH), as in step 7 of module M00958.

## Deoxyribonucleotide biosynthesis, ADP/GDP/CDP/UDP => dATP/dGTP/dCTP/dUTP (module M00053, complete in this genome)
Step 1: ADP => dADP. dADP + Thioredoxin disulfide + H2O <=> Thioredoxin + ADP (R02017, EC 1.17.4.1). Catalysed by ribonucleoside-diphosphate reductase subunit M1: RRM1 (102092480); ribonucleoside-diphosphate reductase subunit M2: RRM2B (102089725), RRM2 (102098900).
Step 2: dADP <=> dATP. ATP + dADP <=> ADP + dATP (R01137, EC 2.7.4.6). Catalysed by nucleoside-diphosphate kinase: NME4, 102089814, 102089990, NME6, NME7, NME3; adenylate/nucleoside-diphosphate kinase: AK9, 102097064.
Step 3: New starting compound: GDP => dGDP. dGDP + Thioredoxin disulfide + H2O <=> GDP + Thioredoxin (R02019, EC 1.17.4.1). Catalysed by ribonucleoside-diphosphate reductase subunit M1: RRM1; ribonucleoside-diphosphate reductase subunit M2: RRM2B, RRM2.
Step 4: dGDP <=> dGTP. ATP + dGDP <=> ADP + dGTP (R01857, EC 2.7.4.6). Catalysed by nucleoside-diphosphate kinase: NME4, 102089814, 102089990, NME6, NME7, NME3; adenylate/nucleoside-diphosphate kinase: AK9, 102097064.
Step 5: New starting compound: CDP => dCDP. dCDP + Thioredoxin disulfide + H2O <=> Thioredoxin + CDP (R02024, EC 1.17.4.1). Catalysed by ribonucleoside-diphosphate reductase subunit M1: RRM1; ribonucleoside-diphosphate reductase subunit M2: RRM2B, RRM2.
Step 6: dCDP => dCTP. ATP + dCDP <=> ADP + dCTP (R02326, EC 2.7.4.6). Catalysed by nucleoside-diphosphate kinase: NME4, 102089814, 102089990, NME6, NME7, NME3; adenylate/nucleoside-diphosphate kinase: AK9, 102097064.
Step 7: New starting compound: UDP => dUDP. dUDP + Thioredoxin disulfide + H2O <=> Thioredoxin + UDP (R02018, EC 1.17.4.1). Catalysed by ribonucleoside-diphosphate reductase subunit M1: RRM1; ribonucleoside-diphosphate reductase subunit M2: RRM2B, RRM2.
Step 8: dUDP => dUTP. ATP + dUDP <=> ADP + dUTP (R02331, EC 2.7.4.6). Catalysed by nucleoside-diphosphate kinase: NME4, 102089814, 102089990, NME6, NME7, NME3; adenylate/nucleoside-diphosphate kinase: AK9, 102097064.

## De novo purine biosynthesis, PRPP + glutamine => IMP (module M00048, partly present)
Step 1: 5-Phospho-alpha-D-ribose 1-diphosphate + L-Glutamine => 5-Phosphoribosylamine. 5-Phosphoribosylamine + Diphosphate + L-Glutamate <=> L-Glutamine + 5-Phospho-alpha-D-ribose 1-diphosphate + H2O (R01072, EC 2.4.2.14). Catalysed by amidophosphoribosyltransferase: PPAT (102094405).
Step 2: 5-Phosphoribosylamine => 5'-Phosphoribosylglycinamide. ATP + 5-Phosphoribosylamine + Glycine <=> ADP + Orthophosphate + 5'-Phosphoribosylglycinamide (R04144, EC 6.3.4.13). Catalysed by phosphoribosylamine--glycine ligase / phosphoribosylglycinamide formyltransferase / phosphoribosylformylglycinamidine cyclo-ligase: 102088577, GART (102096509).
Step 3: 5'-Phosphoribosylglycinamide => 5'-Phosphoribosyl-N-formylglycinamide. 10-Formyltetrahydrofolate + 5'-Phosphoribosylglycinamide <=> Tetrahydrofolate + 5'-Phosphoribosyl-N-formylglycinamide (R04325, EC 2.1.2.2). Catalysed by phosphoribosylamine--glycine ligase / phosphoribosylglycinamide formyltransferase / phosphoribosylformylglycinamidine cyclo-ligase: 102088577, GART.
Step 4: 5'-Phosphoribosyl-N-formylglycinamide => 2-(Formamido)-N1-(5'-phosphoribosyl)acetamidine. Reaction R04463. No gene is listed for this step.
Step 5: 2-(Formamido)-N1-(5'-phosphoribosyl)acetamidine => Aminoimidazole ribotide. ATP + 2-(Formamido)-N1-(5'-phosphoribosyl)acetamidine <=> ADP + Orthophosphate + Aminoimidazole ribotide (R04208, EC 6.3.3.1). Catalysed by phosphoribosylamine--glycine ligase / phosphoribosylglycinamide formyltransferase / phosphoribosylformylglycinamidine cyclo-ligase: 102088577, GART.
Step 6: Aminoimidazole ribotide => 5-Carboxyamino-1-(5-phospho-D-ribosyl)imidazole. Reaction R07404. No gene is listed for this step.
Step 7: 5-Carboxyamino-1-(5-phospho-D-ribosyl)imidazole <=> 1-(5-Phospho-D-ribosyl)-5-amino-4-imidazolecarboxylate. Reaction R07405. No gene is listed for this step.
- Alternative to steps 6-7: Aminoimidazole ribotide <=> 1-(5-Phospho-D-ribosyl)-5-amino-4-imidazolecarboxylate. 1-(5-Phospho-D-ribosyl)-5-amino-4-imidazolecarboxylate <=> Aminoimidazole ribotide + CO2 (R04209, EC 4.1.1.21). Catalysed by phosphoribosylaminoimidazole carboxylase / phosphoribosylaminoimidazole-succinocarboxamide synthase: 102085431, PAICS (102094220).
Step 8: 1-(5-Phospho-D-ribosyl)-5-amino-4-imidazolecarboxylate <=> 1-(5'-Phosphoribosyl)-5-amino-4-(N-succinocarboxamide)-imidazole. ATP + 1-(5-Phospho-D-ribosyl)-5-amino-4-imidazolecarboxylate + L-Aspartate <=> ADP + Orthophosphate + 1-(5'-Phosphoribosyl)-5-amino-4-(N-succinocarboxamide)-imidazole (R04591, EC 6.3.2.6). Catalysed by phosphoribosylaminoimidazole carboxylase / phosphoribosylaminoimidazole-succinocarboxamide synthase: 102085431, PAICS.
Step 9: 1-(5'-Phosphoribosyl)-5-amino-4-(N-succinocarboxamide)-imidazole <=> 1-(5'-Phosphoribosyl)-5-amino-4-imidazolecarboxamide. 1-(5'-Phosphoribosyl)-5-amino-4-(N-succinocarboxamide)-imidazole <=> Fumarate + 1-(5'-Phosphoribosyl)-5-amino-4-imidazolecarboxamide (R04559, EC 4.3.2.2). Catalysed by adenylosuccinate lyase: ADSL.
Step 10: 1-(5'-Phosphoribosyl)-5-amino-4-imidazolecarboxamide => 1-(5'-Phosphoribosyl)-5-formamido-4-imidazolecarboxamide. 10-Formyltetrahydrofolate + 1-(5'-Phosphoribosyl)-5-amino-4-imidazolecarboxamide <=> Tetrahydrofolate + 1-(5'-Phosphoribosyl)-5-formamido-4-imidazolecarboxamide (R04560, EC 2.1.2.3). Catalysed by phosphoribosylaminoimidazolecarboxamide formyltransferase / IMP cyclohydrolase: ATIC (102094523).
Step 11: 1-(5'-Phosphoribosyl)-5-formamido-4-imidazolecarboxamide <=> IMP. IMP + H2O <=> 1-(5'-Phosphoribosyl)-5-formamido-4-imidazolecarboxamide (R01127, EC 3.5.4.10). Catalysed by phosphoribosylaminoimidazolecarboxamide formyltransferase / IMP cyclohydrolase: ATIC.

## Purine degradation, xanthine => urea (module M00546, partly present)
Step 1: Xanthine => Urate. Reaction R02103 (XDH), as in step 7 of module M00958. Alternatively: Reaction R02107 (XDH), as in step 7 of module M00958.
Step 2: Urate => 5-Hydroxyisourate. Urate + Oxygen + H2O <=> 5-Hydroxyisourate + Hydrogen peroxide (R02106, EC 1.7.3.3). Catalysed by urate oxidase: 102096622.
Step 3: 5-Hydroxyisourate => 5-Hydroxy-2-oxo-4-ureido-2,5-dihydro-1H-imidazole-5-carboxylate. 5-Hydroxyisourate + H2O <=> 5-Hydroxy-2-oxo-4-ureido-2,5-dihydro-1H-imidazole-5-carboxylate (R06601, EC 3.5.2.17). Catalysed by 5-hydroxyisourate hydrolase / 2-oxo-4-hydroxy-4-carboxy-5-ureidoimidazoline decarboxylase: 102087338.
Step 4: 5-Hydroxy-2-oxo-4-ureido-2,5-dihydro-1H-imidazole-5-carboxylate => (S)-Allantoin. 5-Hydroxy-2-oxo-4-ureido-2,5-dihydro-1H-imidazole-5-carboxylate <=> (S)-Allantoin + CO2 (R06604, EC 4.1.1.97). Catalysed by 5-hydroxyisourate hydrolase / 2-oxo-4-hydroxy-4-carboxy-5-ureidoimidazoline decarboxylase: 102087338.
Step 5: (S)-Allantoin <=> Allantoate. Reaction R02425. No gene is listed for this step.
Step 6: Allantoate <=> Urea. Reaction R02422. No gene is listed for this step.

## Further reactions
- D-Ribose 5-phosphate => 5-Phospho-alpha-D-ribose 1-diphosphate. ATP + D-Ribose 5-phosphate <=> AMP + 5-Phospho-alpha-D-ribose 1-diphosphate (R01049, EC 2.7.6.1). Catalysed by ribose-phosphate pyrophosphokinase: PRPS1 (102090424), PRPS2 (102094075).
- 1-(5'-Phosphoribosyl)-5-amino-4-imidazolecarboxamide <=> 5-Amino-4-imidazolecarboxyamide. 1-(5'-Phosphoribosyl)-5-amino-4-imidazolecarboxamide + Diphosphate <=> 5-Amino-4-imidazolecarboxyamide + 5-Phospho-alpha-D-ribose 1-diphosphate (R04378, EC 2.4.2.7). Catalysed by adenine phosphoribosyltransferase: APRT (102090841).
- Hypoxanthine => IMP. IMP + Diphosphate <=> Hypoxanthine + 5-Phospho-alpha-D-ribose 1-diphosphate (R01132, EC 2.4.2.8). Catalysed by hypoxanthine phosphoribosyltransferase: 102088328, HPRT1 (102095993).
- Adenine <=> Deoxyadenosine. Deoxyadenosine + Orthophosphate <=> Adenine + 2-Deoxy-D-ribose 1-phosphate (R02557, EC 2.4.2.1). Catalysed by purine-nucleoside phosphorylase: PNP.
- Deoxyadenosine => dAMP. ATP + Deoxyadenosine <=> ADP + dAMP (R02089, EC 2.7.1.76). Catalysed by deoxycitidine/deoxyadenosine/deoxyguanosine kinase: 102091484, DCK (102092948).
- dAMP <=> dADP. ATP + dAMP <=> ADP + dADP (R01547, EC 2.7.4.3). Catalysed by adenylate kinase: AK7, AK2, AK8, AK1, AK4, AK5; adenylate kinase: AK6; adenylate/nucleoside-diphosphate kinase: AK9, 102097064.
- dAMP <=> Deoxyadenosine. dAMP + H2O <=> Deoxyadenosine + Orthophosphate (R02088, EC 3.1.3.5, 3.1.3.89). Catalysed by 5'-nucleotidase: NT5M, NT5C1A, NT5C1B, NT5C, NT5C2, 102090381; 5'-deoxynucleotidase: HDDC2 (102092661); 5'-nucleotidase: NT5E.
- Deoxyadenosine => Deoxyinosine. Deoxyadenosine + H2O <=> Deoxyinosine + Ammonia (R02556, EC 3.5.4.4). Catalysed by adenosine deaminase: ADA; adenosine deaminase CECR1: ADA2.
- Deoxyinosine <=> Hypoxanthine. Deoxyinosine + Orthophosphate <=> Hypoxanthine + 2-Deoxy-D-ribose 1-phosphate (R02748, EC 2.4.2.1). Catalysed by purine-nucleoside phosphorylase: PNP.
- Adenine => 8-Hydroxyadenine. Adenine + NAD+ + H2O <=> 8-Hydroxyadenine + NADH + H+ (R12987, EC 1.17.1.4). Catalysed by xanthine dehydrogenase/oxidase: XDH.
- 8-Hydroxyadenine => 2,8-Dihydroxyadenine. 8-Hydroxyadenine + NAD+ + H2O <=> 2,8-Dihydroxyadenine + NADH + H+ (R12988, EC 1.17.1.4). Catalysed by xanthine dehydrogenase/oxidase: XDH.
- 8-Hydroxyadenine => 2,8-Dihydroxyadenine. 8-Hydroxyadenine + H2O + Oxygen <=> 2,8-Dihydroxyadenine + Hydrogen peroxide (R12990, EC 1.17.3.2). Catalysed by xanthine dehydrogenase/oxidase: XDH.
- Adenine => 8-Hydroxyadenine. Adenine + H2O + Oxygen <=> 8-Hydroxyadenine + Hydrogen peroxide (R12989, EC 1.17.3.2). Catalysed by xanthine dehydrogenase/oxidase: XDH.
- AMP <=> Adenine. AMP + Diphosphate <=> Adenine + 5-Phospho-alpha-D-ribose 1-diphosphate (R00190, EC 2.4.2.7). Catalysed by adenine phosphoribosyltransferase: APRT.
- Adenosine <=> AMP. ATP + Adenosine <=> ADP + AMP (R00185, EC 2.7.1.20). Catalysed by adenosine kinase: ADK (102086891).
- Adenosine <=> Adenine. Adenosine + Orthophosphate <=> Adenine + alpha-D-Ribose 1-phosphate (R01561, EC 2.4.2.1). Catalysed by purine-nucleoside phosphorylase: PNP; purine-nucleoside/S-methyl-5'-thioadenosine phosphorylase / adenosine deaminase: LACC1.
- Xanthine => Xanthosine 5'-phosphate. Xanthosine 5'-phosphate + Diphosphate <=> Xanthine + 5-Phospho-alpha-D-ribose 1-diphosphate (R02142, EC 2.4.2.8). Catalysed by hypoxanthine phosphoribosyltransferase: 102088328, HPRT1.
- Xanthosine 5'-phosphate => Xanthosine. Xanthosine 5'-phosphate + H2O <=> Xanthosine + Orthophosphate (R02719, EC 3.1.3.5). Catalysed by 5'-nucleotidase: NT5M, NT5C1A, NT5C1B, NT5C, NT5C2, 102090381; 5'-nucleotidase: NT5E.
- Xanthosine <=> Xanthine. Xanthosine + Orthophosphate <=> Xanthine + alpha-D-Ribose 1-phosphate (R02297, EC 2.4.2.1). Catalysed by purine-nucleoside phosphorylase: PNP.
- ADP => AMP. ADP + H2O <=> AMP + Orthophosphate (R00122, EC 3.6.1.5). Catalysed by apyrase: 102083509, 102083693, ENTPD1 (102095399), ENTPD8 (102096210), ENTPD3 (102097422).
- P1,P4-Bis(5'-adenosyl)tetraphosphate => ATP. P1,P4-Bis(5'-adenosyl)tetraphosphate + H2O <=> ATP + AMP (R00184, EC 3.6.1.17). Catalysed by bis(5'-nucleosidyl)-tetraphosphatase: NUDT2 (102090406).
- ATP => ADP. ATP + H2O <=> ADP + Orthophosphate (R00086, EC 3.6.1.15, 3.6.1.5, 3.6.1.-). Catalysed by adenosinetriphosphatase: ENTPD2 (102091586); apyrase: 102083509, 102083693, ENTPD1, ENTPD8, ENTPD3; nucleoside-triphosphatase: NTPCR (102088824).
- ATP => AMP. ATP + H2O <=> AMP + Diphosphate (R00087, EC 3.6.1.9). Catalysed by ectonucleotide pyrophosphatase/phosphodiesterase family member 1/3: ENPP3 (102092189), ENPP1 (102092374).
- ATP => 3',5'-Cyclic AMP. ATP <=> 3',5'-Cyclic AMP + Diphosphate (R00089, EC 4.6.1.1). Catalysed by adenylate cyclase 1: ADCY1 (102094612); adenylate cyclase 2: ADCY2 (102097532); adenylate cyclase 3: ADCY3 (102092425); adenylate cyclase 5: ADCY5 (102085466); adenylate cyclase 6: ADCY6 (102092552); adenylate cyclase 7: ADCY7 (102090470); adenylate cyclase 8: ADCY8 (102086133); adenylate cyclase 9: ADCY9 (102095574).
- 3',5'-Cyclic AMP => AMP. 3',5'-Cyclic AMP + H2O <=> AMP (R00191, EC 3.1.4.17, 3.1.4.53). Catalysed by cAMP-specific phosphodiesterase 4: PDE4B (102083589), PDE4A (102088899), 102093471, PDE4D (102096528), PDE4C (102097469); cGMP-inhibited 3',5'-cyclic phosphodiesterase B: PDE3B (102098034); dual 3',5'-cyclic-AMP and -GMP phosphodiesterase 11: PDE11A (102083914); calcium/calmodulin-dependent 3',5'-cyclic nucleotide phosphodiesterase: PDE1A (102086814), PDE1B (102094883), PDE1C (102098603); cGMP-dependent 3',5'-cyclic phosphodiesterase: PDE2A (102095986); high affinity cAMP-specific 3',5'-cyclic phosphodiesterase 7: PDE7B (102095903), PDE7A (102096010); high affinity cAMP-specific and IBMX-insensitive 3',5'-cyclic phosphodiesterase 8: PDE8A (102083643), PDE8B (102096680); cAMP and cAMP-inhibited cGMP 3',5'-cyclic phosphodiesterase 10: PDE10A (102085640); cGMP-inhibited 3',5'-cyclic phosphodiesterase A: PDE3A (102086522).
- GMP => IMP. IMP + Ammonia + NADP+ <=> GMP + NADPH + H+ (R01134, EC 1.7.1.7). Catalysed by GMP reductase: GMPR (102084191).
- Guanine => GMP. GMP + Diphosphate <=> Guanine + 5-Phospho-alpha-D-ribose 1-diphosphate (R01229, EC 2.4.2.8). Catalysed by hypoxanthine phosphoribosyltransferase: 102088328, HPRT1.
- GDP => GMP. GDP + H2O <=> GMP + Orthophosphate (R00328, EC 3.6.1.5, 3.6.1.6). Catalysed by apyrase: 102083509, 102083693, ENTPD1, ENTPD8, ENTPD3; ectonucleoside triphosphate diphosphohydrolase 5/6: ENTPD5 (102084705), ENTPD6 (102095170); soluble calcium-activated nucleotidase 1: CANT1 (102084729); ectonucleoside triphosphate diphosphohydrolase 4: ENTPD4 (102092438).
- dGTP => dGMP. dGTP + H2O <=> dGMP + Diphosphate (R01855, EC 3.6.1.-). Catalysed by XTP/dITP diphosphohydrolase: ITPA (102084263).
- dGMP <=> Deoxyguanosine. dGMP + H2O <=> Deoxyguanosine + Orthophosphate (R01968, EC 3.1.3.5, 3.1.3.89). Catalysed by 5'-nucleotidase: NT5M, NT5C1A, NT5C1B, NT5C, NT5C2, 102090381; 5'-deoxynucleotidase: HDDC2; 5'-nucleotidase: NT5E.
- Deoxyguanosine <=> dGMP. ATP + Deoxyguanosine <=> ADP + dGMP (R01967, EC 2.7.1.113). Catalysed by deoxycitidine/deoxyadenosine/deoxyguanosine kinase: 102091484, DCK; deoxyguanosine kinase: DGUOK (102089555).
- dGMP <=> dGDP. ATP + dGMP <=> ADP + dGDP (R02090, EC 2.7.4.8). Catalysed by guanylate kinase: GUK1.
- N6-Succino-2-amino-2'-deoxyadenylate => dZMP. N6-Succino-2-amino-2'-deoxyadenylate <=> dZMP + Fumarate (R12851, EC 4.3.2.2). Catalysed by adenylosuccinate lyase: ADSL.
- dZMP => dZDP. dZMP + ATP <=> dZDP + ADP (R12852, EC 2.7.4.8). Catalysed by guanylate kinase: GUK1.
- dZDP => dZTP. dZDP + ATP <=> dZTP + ADP (R12853, EC 2.7.4.6). Catalysed by nucleoside-diphosphate kinase: NME4, 102089814, 102089990, NME6, NME7, NME3.
- Deoxyguanosine <=> Guanine. Deoxyguanosine + Orthophosphate <=> Guanine + 2-Deoxy-D-ribose 1-phosphate (R01969, EC 2.4.2.1). Catalysed by purine-nucleoside phosphorylase: PNP.
- GTP => GDP. GTP + H2O <=> GDP + Orthophosphate (R00335, EC 3.6.1.5). Catalysed by apyrase: 102083509, 102083693, ENTPD1, ENTPD8, ENTPD3.
- GTP => GMP. GTP + H2O <=> GMP + Diphosphate (R00426, EC 3.6.1.9). Catalysed by ectonucleotide pyrophosphatase/phosphodiesterase family member 1/3: ENPP3, ENPP1.
- Guanosine 3'-diphosphate 5'-triphosphate <=> Guanosine 3',5'-bis(diphosphate). Guanosine 3'-diphosphate 5'-triphosphate + H2O <=> Guanosine 3',5'-bis(diphosphate) + Orthophosphate (R03409, EC 3.6.1.11). Catalysed by exopolyphosphatase: PRUNE1 (102094692).
- GTP => 3',5'-Cyclic GMP. GTP <=> 3',5'-Cyclic GMP + Diphosphate (R00434, EC 4.6.1.1, 4.6.1.2). Catalysed by adenylate cyclase 1: ADCY1; adenylate cyclase 2: ADCY2; adenylate cyclase 3: ADCY3; adenylate cyclase 5: ADCY5; adenylate cyclase 6: ADCY6; adenylate cyclase 7: ADCY7; adenylate cyclase 8: ADCY8; adenylate cyclase 9: ADCY9; guanylate cyclase soluble subunit alpha: GUCY1A1 (102090855), GUCY1A2 (102097143); guanylate cyclase soluble subunit beta: 102091284, GUCY1B1 (102091873); heat-stable enterotoxin receptor: GUCY2C (102098904); guanylate cyclase 2D/E: 102095707; guanylate cyclase 2F: GUCY2F (102086091); atrial natriuretic peptide receptor 1: NPR1 (102097001); atrial natriuretic peptide receptor 2: 102088233, NPR2 (102098846).
- 3',5'-Cyclic GMP => GMP. 3',5'-Cyclic GMP + H2O <=> GMP (R01234, EC 3.1.4.17, 3.1.4.35). Catalysed by cGMP-inhibited 3',5'-cyclic phosphodiesterase B: PDE3B; dual 3',5'-cyclic-AMP and -GMP phosphodiesterase 11: PDE11A; calcium/calmodulin-dependent 3',5'-cyclic nucleotide phosphodiesterase: PDE1A, PDE1B, PDE1C; rod cGMP-specific 3',5'-cyclic phosphodiesterase subunit beta: PDE6B (102089467); cone cGMP-specific 3',5'-cyclic phosphodiesterase subunit alpha': PDE6C (102092176); retinal rod rhodopsin-sensitive cGMP 3',5'-cyclic phosphodiesterase subunit delta: PDE6D (102086877); retinal rod rhodopsin-sensitive cGMP 3',5'-cyclic phosphodiesterase subunit gamma: PDE6G (102096756); retinal cone rhodopsin-sensitive cGMP 3',5'-cyclic phosphodiesterase subunit gamma: PDE6H (102096582); high affinity cGMP-specific 3',5'-cyclic phosphodiesterase 9: PDE9A (102085261); cGMP-specific 3',5'-cyclic phosphodiesterase: PDE5A (102090682); cGMP-dependent 3',5'-cyclic phosphodiesterase: PDE2A; cAMP and cAMP-inhibited cGMP 3',5'-cyclic phosphodiesterase 10: PDE10A; cGMP-inhibited 3',5'-cyclic phosphodiesterase A: PDE3A.
- GTP => P1,P4-Bis(5'-guanosyl) tetraphosphate. P1,P4-Bis(5'-guanosyl) tetraphosphate + H2O <=> GTP + GMP (R01232, EC 3.6.1.17). Catalysed by bis(5'-nucleosidyl)-tetraphosphatase: NUDT2.
- P1,P3-Bis(5'-adenosyl) triphosphate => ADP. P1,P3-Bis(5'-adenosyl) triphosphate + H2O <=> ADP + AMP (R00187, EC 3.6.1.29). Catalysed by bis(5'-adenosyl)-triphosphatase: FHIT (102093137); ectonucleotide pyrophosphatase/phosphodiesterase family member 4: ENPP4 (102095285).
- ITP => IDP. ITP + H2O <=> IDP + Orthophosphate (R00719, EC 3.6.1.5). Catalysed by apyrase: 102083509, 102083693, ENTPD1, ENTPD8, ENTPD3.
- IDP <=> ITP. ATP + IDP <=> ADP + ITP (R00722, EC 2.7.4.6). Catalysed by nucleoside-diphosphate kinase: NME4, 102089814, 102089990, NME6, NME7, NME3; adenylate/nucleoside-diphosphate kinase: AK9, 102097064.
- ITP => IMP. ITP + H2O <=> IMP + Diphosphate (R00720, EC 3.6.1.66). Catalysed by XTP/dITP diphosphohydrolase: ITPA.
- IDP => IMP. IDP + H2O <=> IMP + Orthophosphate (R00961, EC 3.6.1.5, 3.6.1.6). Catalysed by apyrase: 102083509, 102083693, ENTPD1, ENTPD8, ENTPD3; ectonucleoside triphosphate diphosphohydrolase 5/6: ENTPD5, ENTPD6; soluble calcium-activated nucleotidase 1: CANT1; ectonucleoside triphosphate diphosphohydrolase 4: ENTPD4.
- ADP-ribose => D-Ribose 5-phosphate. ADP-ribose + H2O <=> AMP + D-Ribose 5-phosphate (R01054, EC 3.6.1.13, 3.6.1.53). Catalysed by manganese-dependent ADP-ribose/CDP-alcohol diphosphatase: ADPRM (102096818); ADP-ribose diphosphatase / 8-oxo-dGDP phosphatase / ADP-D-ribose pyrophosphorylase: NUDT5 (102084865); ADP-ribose diphosphatase: NUDT9 (102084140).
- alpha-D-Ribose 1-phosphate <=> D-Ribose 5-phosphate (R01057, EC 5.4.2.2, 5.4.2.7). Catalysed by phosphoglucomutase: PGM1 (102098032); phosphoglucomutase / phosphopentomutase: PGM2 (102098104).
- P1,P4-Bis(5'-xanthosyl) tetraphosphate => XTP. P1,P4-Bis(5'-xanthosyl) tetraphosphate + H2O <=> XTP + Xanthosine 5'-phosphate (R02805, EC 3.6.1.17). Catalysed by bis(5'-nucleosidyl)-tetraphosphatase: NUDT2.
- XTP => Xanthosine 5'-phosphate. XTP + H2O <=> Xanthosine 5'-phosphate + Diphosphate (R02720, EC 3.6.1.66). Catalysed by XTP/dITP diphosphohydrolase: ITPA.
- dIDP <=> dITP. ATP + dIDP <=> ADP + dITP (R03530, EC 2.7.4.6). Catalysed by nucleoside-diphosphate kinase: NME4, 102089814, 102089990, NME6, NME7, NME3; adenylate/nucleoside-diphosphate kinase: AK9, 102097064.
- dITP => 2'-Deoxyinosine 5'-phosphate. dITP + H2O <=> 2'-Deoxyinosine 5'-phosphate + Diphosphate (R03531, EC 3.6.1.66). Catalysed by XTP/dITP diphosphohydrolase: ITPA.
- Sulfate => Adenylyl sulfate. ATP + Sulfate <=> Diphosphate + Adenylyl sulfate (R00529, EC 2.7.7.4). Catalysed by 3'-phosphoadenosine 5'-phosphosulfate synthase: PAPSS2 (102083553), PAPSS1 (102093717).
- Adenylyl sulfate => 3'-Phosphoadenylyl sulfate. ATP + Adenylyl sulfate <=> ADP + 3'-Phosphoadenylyl sulfate (R00509, EC 2.7.1.25). Catalysed by 3'-phosphoadenosine 5'-phosphosulfate synthase: PAPSS2, PAPSS1.

## Compounds on the reference map, across all species
ATP; ADP; CO2; Ammonia; AMP; GDP; Glycine; DNA; GTP; RNA; Glyoxylate; 3'-Phosphoadenylyl sulfate; Adenosine 3',5'-bisphosphate; Sulfate; L-Glutamine; ITP; Urea; IDP; D-Ribose 5-phosphate; 5-Phospho-alpha-D-ribose 1-diphosphate; IMP; dATP; GMP; Adenine; Carbamoyl phosphate; dADP; Oxalate; Adenosine; Adenylyl sulfate; Guanine; Hypoxanthine; dGTP; HCO3-; Inosine; ADP-ribose; Deoxyguanosine; dAMP; dGDP; dGMP; Urate; Xanthine; Guanosine; Allantoate; Deoxyadenosine; 3',5'-Cyclic AMP; (S)-Ureidoglycolate; alpha-D-Ribose 1-phosphate; Xanthosine 5'-phosphate; XTP; Oxalureate; 3',5'-Cyclic GMP; Guanosine 3',5'-bis(diphosphate); P1,P4-Bis(5'-adenosyl)tetraphosphate; P1,P4-Bis(5'-guanosyl) tetraphosphate; dIDP; dITP; 3'-AMP; Oxamate; Xanthosine; (S)-Ureidoglycine; (R)(-)-Allantoin; (S)-Allantoin; 2',3'-Cyclic AMP; N-Formiminoglycine; 5-Phosphoribosylamine; Aminoimidazole ribotide; Adenosine tetraphosphate; Inosine 5'-tetraphosphate; N6-(1,2-Dicarboxyethyl)-AMP; 5'-Phosphoribosylglycinamide; 5-Amino-4-imidazolecarboxyamide; 5'-Phosphoribosyl-N-formylglycinamide; P1,P4-Bis(5'-xanthosyl) tetraphosphate; Guanosine 3'-diphosphate 5'-triphosphate; 2-(Formamido)-N1-(5'-phosphoribosyl)acetamidine; 1-(5'-Phosphoribosyl)-5-amino-4-imidazolecarboxamide; 1-(5'-Phosphoribosyl)-5-formamido-4-imidazolecarboxamide; 1-(5-Phospho-D-ribosyl)-5-amino-4-imidazolecarboxylate; 1-(5'-Phosphoribosyl)-5-amino-4-(N-succinocarboxamide)-imidazole; 5-Aminoimidazole; Deoxyinosine; Urate-3-ribonucleoside; 5-Ureido-4-imidazole carboxylate; 5-Amino-4-imidazole carboxylate; Acetyl adenylate; Guanosine 3'-phosphate; 2',3'-Cyclic GMP; Imidazolone; 2'-Deoxyinosine 5'-phosphate; P1,P3-Bis(5'-adenosyl) triphosphate; 5'-Benzoylphosphoadenosine; 5'-Butyrylphosphoinosine; 5-Hydroxyisourate; 5-Hydroxy-2-oxo-4-ureido-2,5-dihydro-1H-imidazole-5-carboxylate; 5-Carboxyamino-1-(5-phospho-D-ribosyl)imidazole; N6-Succino-2-amino-2'-deoxyadenylate; dZMP; dZDP; dZTP; 8-Hydroxyadenine; 2,8-Dihydroxyadenine

## Modules complete in this genome
- Adenine ribonucleotide biosynthesis, IMP => ADP,ATP (M00049)
- Guanine ribonucleotide biosynthesis, IMP => GDP,GTP (M00050)
- Deoxyribonucleotide biosynthesis, ADP/GDP/CDP/UDP => dATP/dGTP/dCTP/dUTP (M00053)
- PRPP biosynthesis, ribose-5P => PRPP (M00005)
- Guanine ribonucleotide degradation, GMP => Urate (M00959)
- Adenine ribonucleotide degradation, AMP => Urate (M00958)

## Related pathways
- Pentose phosphate pathway; Arginine biosynthesis; Alanine, aspartate and glutamate metabolism; Glycine, serine and threonine metabolism; Histidine metabolism; Glyoxylate and dicarboxylate metabolism; Thiamine metabolism; Riboflavin metabolism; Folate biosynthesis
